Selenocompound metabolism - Brugia malayi (filaria)
KEGG pathway bmy00450
Organism: Brugia malayi (filaria) (Eukaryotes > Animals > other Ecdysozoa > Nematodes)
Genes are placed on KEGG's reference pathway by orthology. The organism may not use every step.
Class: Metabolism > Metabolism of other amino acids

Reactions:
  L-Selenocysteine => L-Alanine + Hydrogen selenide. L-Selenocysteine + Reduced acceptor <=> Hydrogen selenide + L-Alanine + Acceptor (R03599, EC 4.4.1.16). Catalysed by selenocysteine lyase: Bm3359 (BM_BM3359).
  Hydrogen selenide => Selenophosphoric acid. ATP + Hydrogen selenide + H2O <=> AMP + Selenophosphoric acid + Orthophosphate (R03595, EC 2.7.9.3). Catalysed by selenide, water dikinase: Bma-seld-1 (BM_BM6562).
  O-Phosphoseryl-tRNA(Sec) + Selenophosphoric acid => L-Selenocysteinyl-tRNA(Sec). O-Phosphoseryl-tRNA(Sec) + Selenophosphoric acid + H2O <=> L-Selenocysteinyl-tRNA(Sec) + 2 Orthophosphate (R08224, EC 2.9.1.2). Catalysed by O-phospho-L-seryl-tRNASec:L-selenocysteinyl-tRNA synthase: Bma-secs-1 (BM_BM14816).
  Selenate => Adenylyl selenate. ATP + Selenate <=> Diphosphate + Adenylyl selenate (R04929, EC 2.7.7.4). Catalysed by 3'-phosphoadenosine 5'-phosphosulfate synthase: Bma-pps-1 (BM_BM5794).
  Se-Methyl-L-selenocysteine => Methaneselenol. Se-Methyl-L-selenocysteine + H2O <=> Pyruvate + Ammonia + Methaneselenol (R09366, EC 4.4.1.1, 4.4.1.13). Catalysed by kynurenine---oxoglutarate transaminase / cysteine-S-conjugate beta-lyase / glutamine---phenylpyruvate transaminase: Bm5187 (BM_BM5187); cystathionine gamma-lyase: Bm7629 (BM_BM7629).
  Se-Methyl-L-selenocysteine => Methylselenopyruvate. Se-Methyl-L-selenocysteine + 4-Methylthio-2-oxobutanoic acid <=> Methylselenopyruvate + L-Methionine (R09373, EC 2.6.1.-). Catalysed by kynurenine---oxoglutarate transaminase / cysteine-S-conjugate beta-lyase / glutamine---phenylpyruvate transaminase: Bm5187.
  L-Selenocystathionine => Selenohomocysteine. L-Selenocystathionine + H2O <=> Selenohomocysteine + Ammonia + Pyruvate (R04941, EC 4.4.1.13). Catalysed by kynurenine---oxoglutarate transaminase / cysteine-S-conjugate beta-lyase / glutamine---phenylpyruvate transaminase: Bm5187.
  L-Selenomethionine => Methaneselenol. L-Selenomethionine + H2O <=> Methaneselenol + Ammonia + 2-Oxobutanoate (R04770, EC 4.4.1.1). Catalysed by cystathionine gamma-lyase: Bm7629.
  L-Selenomethionine => Selenomethionyl-tRNA(Met). ATP + L-Selenomethionine + tRNA(Met) <=> AMP + Diphosphate + Selenomethionyl-tRNA(Met) (R04773, EC 6.1.1.10). Catalysed by methionyl-tRNA synthetase: Bma-mars-1 (BM_BM4545), Bm7240 (BM_BM7240).
  Selenite => Hydrogen selenide. Hydrogen selenide + 3 NADP+ + 3 H2O <=> Selenite + 3 NADPH + 5 H+ (R03596, EC 1.8.1.9). Catalysed by thioredoxin reductase (NADPH): Bma-trxr-1 (BM_BM2025).
  Methylselenic acid => Methaneselenol. 2 NADPH + 2 H+ + Methylselenic acid <=> 2 NADP+ + 2 H2O + Methaneselenol (R09372, EC 1.8.1.9). Catalysed by thioredoxin reductase (NADPH): Bma-trxr-1.

Compounds on the reference map, across all species:
Protein; L-Alanine; Hydrogen selenide; Dimethyl selenide; Selenophosphoric acid; L-Selenomethionine; Selenomethionyl-tRNA(Met); Selenite; Adenylyl selenate; L-Selenocysteine; Se-Methyl-L-selenocysteine; Se-Methylselenomethionine; gamma-Glutamyl-Se-methylselenocysteine; Selenate; Selenohomocysteine; L-Selenocystathionine; Methaneselenol; L-Seryl-tRNA(Sec); L-Selenocysteinyl-tRNA(Sec); O-Phosphoseryl-tRNA(Sec); Selenodiglutathione; Glutathioselenol; Trimethylselenonium; 1-Methylseleno-N-acetyl-D-galactosamine; Methylselenic acid; Methylselenopyruvate; Methylselenocysteine Se-oxide
